S-adenosylmethioninamine biosynthesis in Durio zibethinus

Class: Amine and polyamine biosynthesis. Proteins placed by automatic annotation (unreviewed entries).

Sub-pathway: S-adenosylmethioninamine from S-adenosyl-L-methionine
Step 1 of 1: adenosylmethionine decarboxylase (EC 4.1.1.50). Genes: LOC111280067 (A0A6P5X547), LOC111282309 (A0A6P5XCN4), LOC111286226 (A0A6P5XUE4), LOC111287069 (A0A6P5XXU3), LOC111298560 (A0A6P5Z911), LOC111304250 (A0A6P5ZVJ2), LOC111305789 (A0A6P6A3L1), LOC111307435 (A0A6P6A8F0), LOC111318202 (A0A6P6BHT6)
  S-adenosyl-L-methionine + H(+) = S-adenosyl 3-(methylsulfanyl)propylamine + CO2 [RHEA:15981]
